Organism: Galdieria sulphuraria
Source: MapMan bin assignment (Mercator4 X4, Ensembl Plants 39)

Genes assigned to this bin (1):
- Gasu_11870 (diphosphomevalonate decarboxylase)

MapMan bin: Secondary metabolism > terpenoids > mevalonate pathway > mevalonate diphosphate decarboxylase
Identifier: 9.1.1.6
Parent bin: Secondary metabolism > terpenoids > mevalonate pathway
